Organism: Pandoraea anapnoica. Proteins placed by automatic annotation (unreviewed entries).

Member: 6-carboxytetrahydropterin synthase (EC 4.1.2.50). Genes: PAN31117_00149 (A0A5E4ZFL5), PAN31117_03470 (A0A5E5A877)
  7,8-dihydroneopterin 3'-triphosphate + H2O = 6-carboxy-5,6,7,8-tetrahydropterin + triphosphate + acetaldehyde + 2 H(+) [RHEA:27966]
Member: 7-carboxy-7-deazaguanine synthase (EC 4.3.99.3). Genes: queE (PAN31117_03469, A0A5E5A9J9)
  6-carboxy-5,6,7,8-tetrahydropterin + H(+) = 7-carboxy-7-carbaguanine + NH4(+) [RHEA:27974]
Member: 7-cyano-7-deazaguanine synthase (EC 6.3.4.20). Genes: queC (PAN31117_03468, A0A5E5ABB9)
  7-carboxy-7-carbaguanine + NH4(+) + 2 ATP = 7-cyano-7-carbaguanine + 2 AMP + 2 diphosphate + 2 H(+) [RHEA:27982]

Pathway: 7-cyano-7-deazaguanine biosynthesis (purine metabolism) in Pandoraea anapnoica.
